# Lipid metabolism > glycerolipid metabolism > phosphatidylethanolamine biosynthesis > mitochondrial phosphatidylserine decarboxylation pathway > phosphatidylserine-transfer-dependent route > UPS2-Mdm35 phospholipid transfer complex

Organism: Glycine max
Source: MapMan bin assignment (MapMan store resource 533)

Lipid metabolism > glycerolipid metabolism > phosphatidylethanolamine biosynthesis > mitochondrial phosphatidylserine decarboxylation pathway > phosphatidylserine-transfer-dependent route > UPS2-Mdm35 phospholipid transfer complex > component UPS2 (1):
- LOC100305538 (protein slowmo homolog)

Lipid metabolism > glycerolipid metabolism > phosphatidylethanolamine biosynthesis > mitochondrial phosphatidylserine decarboxylation pathway > phosphatidylserine-transfer-dependent route > UPS2-Mdm35 phospholipid transfer complex > component Mdm35 (1):
LOC100305982

Identifier: 5.2.4.3.1.1
Parent bin: Lipid metabolism > glycerolipid metabolism > phosphatidylethanolamine biosynthesis > mitochondrial phosphatidylserine decarboxylation pathway > phosphatidylserine-transfer-dependent route
Child terms with annotated genes: Lipid metabolism > glycerolipid metabolism > phosphatidylethanolamine biosynthesis > mitochondrial phosphatidylserine decarboxylation pathway > phosphatidylserine-transfer-dependent route > UPS2-Mdm35 phospholipid transfer complex > component UPS2 (1); Lipid metabolism > glycerolipid metabolism > phosphatidylethanolamine biosynthesis > mitochondrial phosphatidylserine decarboxylation pathway > phosphatidylserine-transfer-dependent route > UPS2-Mdm35 phospholipid transfer complex > component Mdm35 (1)
